Organism: Miscanthus sinensis
Source: MapMan bin assignment (PLAZA 5.0)

Genes assigned to this bin (2):
- Misin04G286300
- Misin03G262900

MapMan bin: Protein homeostasis > ubiquitin-proteasome system > ubiquitin-fold protein conjugation > ubiquitin conjugation (ubiquitylation) > ubiquitin-ligase E3 activities > RING-domain E3 ligase activities > RING-H2-class ligase activities > ubiquitin protein ligase (RIN)
Identifier: 19.2.2.1.4.3.3.5
Parent bin: Protein homeostasis > ubiquitin-proteasome system > ubiquitin-fold protein conjugation > ubiquitin conjugation (ubiquitylation) > ubiquitin-ligase E3 activities > RING-domain E3 ligase activities > RING-H2-class ligase activities
